Organism: Pseudooceanicola algae. Proteins placed by automatic annotation (unreviewed entries).

Sub-pathway: 5-aminolevulinate from glycine
Step 1 of 1: 5-aminolevulinate synthase (EC 2.3.1.37). Genes: hemA (PSAL_006280, A0A418SDX2)
  succinyl-CoA + glycine + H(+) = 5-aminolevulinate + CO2 + CoA [RHEA:12921]

Sub-pathway: coproporphyrinogen-III from 5-aminolevulinate
Step 1 of 4: porphobilinogen synthase (EC 4.2.1.24). Genes: hemB (PSAL_008480, A0A418SE47)
  2 5-aminolevulinate = porphobilinogen + 2 H2O + H(+) [RHEA:24064]
Step 2 of 4: hydroxymethylbilane synthase (EC 2.5.1.61). Genes: hemC (PSAL_023470, A0A418SIJ6)
  4 porphobilinogen + H2O = hydroxymethylbilane + 4 NH4(+) [RHEA:13185]
Step 4 of 4: uroporphyrinogen decarboxylase (EC 4.1.1.37). Genes: hemE (PSAL_023480, A0A418SID9)
  uroporphyrinogen III + 4 H(+) = coproporphyrinogen III + 4 CO2 [RHEA:19865]

Sub-pathway: protoporphyrinogen-IX from coproporphyrinogen-III (AdoMet route)
Step 1 of 1: coproporphyrinogen dehydrogenase (EC 1.3.98.3). Genes: hemN (PSAL_023680, A0A418SIF9)
  coproporphyrinogen III + 2 S-adenosyl-L-methionine = protoporphyrinogen IX + 2 5'-deoxyadenosine + 2 L-methionine + 2 CO2 [RHEA:15425]

Sub-pathway: protoporphyrin-IX from protoporphyrinogen-IX
Step 1 of 1. Genes: PSAL_027280 (A0A418SBH5)
  protoporphyrinogen IX + 3 A = protoporphyrin IX + 3 AH2 [RHEA:62000]

Not placed at a step:
Other members. Genes: PSAL_032750 (A0A418SD55)

Pathway: protoporphyrin-IX biosynthesis (porphyrin-containing compound metabolism) in Pseudooceanicola algae.
